# Protein modification > glycosylation > N-linked glycosylation > oligosaccharyl transferase (OST) complex > component OST3/6

Organism: Zoysia japonica ssp. nagirizaki
Source: MapMan bin assignment (PLAZA 5.0)

Genes assigned to this bin (1):
- Zjn_sc00153.1.g00230.1.sm.mk

Identifier: 18.1.1.5.3
Parent bin: Protein modification > glycosylation > N-linked glycosylation > oligosaccharyl transferase (OST) complex
